A KEGG organism pathway
Organism: Bradyrhizobium sediminis (Prokaryotes > Bacteria > Alphaproteobacteria > Bradyrhizobium)
The steps and any description are KEGG's general ones. This genome's genes are matched to them by orthology.
Only part of this genome's gene assignments is listed here.

Interactions and regulation (reference wiring, genes placed by orthology):
- blaOXA inhibits beta-Lactam antibiotics.
- beta-Lactam antibiotics inhibits KMZ68_20980 [ftsI] and KMZ68_15105 [acrA].

Genes:
- nagZ (KMZ68_14550): beta-N-acetylhexosaminidase [K01207; EC 3.2.1.52]
- KMZ68_15105: efflux RND transporter periplasmic adaptor subunit [K03585]
- KMZ68_20980: penicillin-binding protein 2 [K03587; EC 3.4.16.4]
- blaOXA (KMZ68_16470): beta-lactamase class D [K17838; EC 3.5.2.6]

This pathway is beta-Lactam resistance - Bradyrhizobium sediminis.
KEGG pathway bsei01501
Class: Human Diseases > Drug resistance: antimicrobial

The beta-lactam antibiotics are the most widely used group of antibiotics, which exert their effect by interfering with the structural crosslinking of peptidoglycans in bacterial cell walls. Over the past decades, a rapid increase in the number of beta-lactam-resistant clinical isolates is observed. Bacterial resistance to beta-lactam antibiotics can be achieved by any of the following strategies: producing inactivating enzymes called beta-lactamases, altering the beta-lactam targets of penicillin-binding proteins (PBPs), reducing transport of beta-lactams into the periplasmic space via changes in porins, and using the mechanisms for exclusion of beta-lactams by way of efflux pumps. Resistance may result from intrinsic properties of organisms, through gene mutations, and through plasmid- and transposon-specified genes.
